# TNF signaling pathway - Nomascus leucogenys (northern white-cheeked gibbon)
KEGG pathway nle04668
Organism: Nomascus leucogenys (northern white-cheeked gibbon) (Eukaryotes > Animals > Mammals > Primates)
Derived from the reference map by orthology, which does not show that the pathway is active here.
Class: Environmental Information Processing > Signal transduction

Interactions and regulation (reference wiring, genes placed by orthology)
  Key: -> activation, -| inhibition, => induced expression, =| repressed expression, --- binding, -+- dissociation, ..> indirect effect, -/- lost interaction, ... state change.
  TNF -> TNFRSF1A
  TNFRSF1A -> TRADD
  TNFRSF1A -+- BAG4
  TRAF2/TRAF5 -> MAP3K7; MAP3K14; BIRC3/BIRC2
  BIRC3/BIRC2 ubiquitinates RIPK1
  RIPK1 -> IKBKG
  MAP3K7 phosphorylates MAP2K4/MAP2K7, MAP2K3/MAP2K6 and IKBKB
  MAP2K3/MAP2K6 phosphorylates MAPK11/MAPK13/MAPK14
  MAPK11/MAPK13/MAPK14 -> CEBPB
  MAPK11/MAPK13/MAPK14 ..> RPS6KA5/RPS6KA4
  RPS6KA5/RPS6KA4 -> CREB1 group (CREB1, CREB3L3, CREB3L1, CREB3L2, CREB3, CREB3L4, ATF2, ATF4, CREB5, ATF6B)
  MAP2K4/MAP2K7 phosphorylates MAPK9/MAPK10/MAPK8
  MAPK9/MAPK10/MAPK8 ..> JUN/FOS
  MAPK9/MAPK10/MAPK8 -> ITCH (phosphorylation)
  ITCH -| CFLAR
  CFLAR -| CASP8/CASP10
  CASP8/CASP10 -> CASP3
  IKBKB phosphorylates NFKBIA
  NFKBIA -+- RELA/NFKB1
  RELA/NFKB1 => CFLAR
  MAP3K14 phosphorylates CHUK
  MAP3K5 -> MAP2K4/MAP2K7
  MAP3K8 -> MAP2K4/MAP2K7
  MAP3K8 phosphorylates MAP2K1
  MAP2K1 phosphorylates MAPK3/MAPK1
  MAPK3/MAPK1 ..> RPS6KA5/RPS6KA4
  RIPK1 --- RIPK3
  RIPK3 phosphorylates MLKL
  MLKL -> PGAM5
  RIPK1 -> FADD (phosphorylation)
  FADD -> CASP8/CASP10
  PGAM5 -> DNM1L (dephosphorylation)
  TNF/LTA -> TNFRSF1B
  TNFRSF1B -> TRAF2; DAB2IP
  TNFRSF1B -> IRF1 (indirect effect)
  TRAF2 -> PIK3CD group (PIK3CD, PIK3CB, PIK3CA, PIK3R3, PIK3R2, PIK3R1); MAP3K14; BIRC3/BIRC2
  MAP3K14 phosphorylates IKBKG/IKBKB/CHUK
  IKBKG/IKBKB/CHUK phosphorylates NFKBIA
  PIK3CD group ..> AKT1/AKT2/AKT3 (phosphorylation)
  BIRC3/BIRC2 -> RIPK1
  RIPK1 -> MAP2K3
  MAP2K3 phosphorylates MAPK11/MAPK13/MAPK14
  DAB2IP ..> MAPK9/MAPK10/MAPK8
  MAPK9/MAPK10/MAPK8 phosphorylates JUN
  IRF1 => IFNB1

Genes
  PIK3CD (100580872): phosphatidylinositol 4,5-bisphosphate 3-kinase catalytic subunit delta isoform isoform X1 [K00922; EC 2.7.1.153]
  PIK3CB (100584384): phosphatidylinositol 4,5-bisphosphate 3-kinase catalytic subunit beta isoform isoform X1 [K00922; EC 2.7.1.153]
  PIK3CA (100588218): phosphatidylinositol 4,5-bisphosphate 3-kinase catalytic subunit alpha isoform [K00922; EC 2.7.1.153]
  MMP3 (100583082): stromelysin-1 [K01394; EC 3.4.24.17]
  MMP9 (100587873): matrix metalloproteinase-9 [K01403; EC 3.4.24.35]
  CASP3 (100585064): caspase-3 isoform X3 [K02187; EC 3.4.22.56]
  FADD (100607557): FAS-associated death domain protein [K02373]
  NFKB1 (100581655): nuclear factor NF-kappa-B p105 subunit isoform X1 [K02580]
  PIK3R3 (100591270): phosphatidylinositol 3-kinase regulatory subunit gamma isoform X1 [K02649]
  PIK3R2 (100599301): phosphatidylinositol 3-kinase regulatory subunit beta [K02649]
  PIK3R1 (100605788): phosphatidylinositol 3-kinase regulatory subunit alpha isoform X1 [K02649]
  RIPK1 (100599272): receptor-interacting serine/threonine-protein kinase 1 isoform X1 [K02861; EC 2.7.11.1]
  TNF (100583968): tumor necrosis factor [K03156]
  TNFRSF1A (100581749): tumor necrosis factor receptor superfamily member 1A isoform X4 [K03158]
  TRADD (100607674): tumor necrosis factor receptor type 1-associated DEATH domain protein isoform X1 [K03171]
  TRAF1 (100605879): TNF receptor-associated factor 1 isoform X1 [K03172]
  TRAF2 (100590721): TNF receptor-associated factor 2 isoform X2 [K03173; EC 2.3.2.27]
  TRAF3 (100606382): TNF receptor-associated factor 3 isoform X1 [K03174]
  MAP2K1 (100579506): dual specificity mitogen-activated protein kinase kinase 1 [K04368; EC 2.7.12.2]
  MAPK3 (100584480): mitogen-activated protein kinase 3 [K04371; EC 2.7.11.24]
  MAPK1 (100600574): mitogen-activated protein kinase 1 [K04371; EC 2.7.11.24]
  ATF4 (100588160): cyclic AMP-dependent transcription factor ATF-4 [K04374]
  FOS (100585899): proto-oncogene c-Fos [K04379]
  FAS (100580318): tumor necrosis factor receptor superfamily member 6 isoform X1 [K04390]
  CASP8 (100586183): caspase-8 isoform X1 [K04398; EC 3.4.22.61]
  CASP10 (100585413): caspase-10 isoform X1 [K04400; EC 3.4.22.63]
  TAB1 (100587157): TGF-beta-activated kinase 1 and MAP3K7-binding protein 1 [K04403]
  TAB2 (100597932): TGF-beta-activated kinase 1 and MAP3K7-binding protein 2 [K04404]
  MAP3K8 (100579516): mitogen-activated protein kinase kinase kinase 8 [K04415; EC 2.7.11.25]
  MAP3K5 (100587332): mitogen-activated protein kinase kinase kinase 5 isoform X1 [K04426; EC 2.7.11.25]
  MAP3K7 (100596471): mitogen-activated protein kinase kinase kinase 7 isoform X1 [K04427; EC 2.7.11.25]
  MAP2K4 (100587718): dual specificity mitogen-activated protein kinase kinase 4 isoform X1 [K04430; EC 2.7.12.2]
  MAP2K7 (100587140): dual specificity mitogen-activated protein kinase kinase 7 isoform X1 [K04431; EC 2.7.12.2]
  MAP2K3 (100588703): dual specificity mitogen-activated protein kinase kinase 3 isoform X1 [K04432; EC 2.7.12.2]
  MAP2K6 (100591256): dual specificity mitogen-activated protein kinase kinase 6 isoform X1 [K04433; EC 2.7.12.2]
  MAPK9 (100581677): mitogen-activated protein kinase 9 isoform X1 [K04440; EC 2.7.11.24]
  MAPK10 (100602081): mitogen-activated protein kinase 10 isoform X2 [K04440; EC 2.7.11.24]
  MAPK8 (100605285): mitogen-activated protein kinase 8 isoform X1 [K04440; EC 2.7.11.24]
  MAPK11 (100580599): mitogen-activated protein kinase 11 isoform X5 [K04441; EC 2.7.11.24]
  MAPK13 (100595369): mitogen-activated protein kinase 13 isoform X2 [K04441; EC 2.7.11.24]
  MAPK14 (100600225): mitogen-activated protein kinase 14 isoform X1 [K04441; EC 2.7.11.24]
  RPS6KA5 (100597734): ribosomal protein S6 kinase alpha-5 isoform X1 [K04445; EC 2.7.11.1]
  JUN (100586501): transcription factor AP-1 [K04448]
  ATF2 (100582751): cyclic AMP-dependent transcription factor ATF-2 isoform X1 [K04450]
  AKT1 (100587109): RAC-alpha serine/threonine-protein kinase [K04456; EC 2.7.11.1]
  AKT2 (100587864): RAC-beta serine/threonine-protein kinase isoform X1 [K04456; EC 2.7.11.1]
  AKT3 (100604331): RAC-gamma serine/threonine-protein kinase isoform X1 [K04456; EC 2.7.11.1]
  MAP3K14 (100600394): mitogen-activated protein kinase kinase kinase 14 isoform X2 [K04466; EC 2.7.11.25]
  CHUK (100596225): inhibitor of nuclear factor kappa-B kinase subunit alpha isoform X1 [K04467; EC 2.7.11.10]
  IL1B (100587357): interleukin-1 beta [K04519]
  SOCS3 (115838359): suppressor of cytokine signaling 3 [K04696]
  CFLAR (100589650): CASP8 and FADD-like apoptosis regulator isoform X2 [K04724]
  XIAP (100597865): E3 ubiquitin-protein ligase XIAP isoform X4 [K04725; EC 2.3.2.27]
  NFKBIA (100599351): NF-kappa-B inhibitor alpha [K04734]
  RELA (100588439): transcription factor p65 [K04735]
  TNFRSF1B (100579764): tumor necrosis factor receptor superfamily member 1B [K05141]
  IL18R1 (100588213): interleukin-18 receptor 1 isoform X4 [K05173]
  IL6 (100586527): interleukin-6 isoform X2 [K05405]
  IFNB1 (100598986): interferon beta [K05415]
  LIF (100602909): leukemia inhibitory factor [K05419]
  CSF2 (100593532): granulocyte-macrophage colony-stimulating factor [K05427]
  IL15 (100598291): interleukin 15 [K05433]
  VEGFC (100595914): vascular endothelial growth factor C [K05449]
  VEGFD (100601827): vascular endothelial growth factor D [K05449]
  CSF1 (100590081): macrophage colony-stimulating factor 1 isoform X1 [K05453]
  LTA (100581070): lymphotoxin-alpha [K05468]
  CXCL3 (100588392): C-X-C motif chemokine 3 [K05505]
  CXCL1 (100591876): growth-regulated alpha protein [K05505]
  CXCL2 (100592551): C-X-C motif chemokine 2 isoform X2 [K05505]
  CXCL6 (100586718): C-X-C motif chemokine 6 [K05506]
  CXCL5 (100588067): C-X-C motif chemokine 5 [K05506]
  CX3CL1 (100582586): fractalkine isoform X1 [K05508]
  ITCH (100599625): E3 ubiquitin-protein ligase Itchy homolog isoform X1 [K05632; EC 2.3.2.26]
  CREB1 (100586647): cyclic AMP-responsive element-binding protein 1 isoform X2 [K05870]
  JAG1 (100590989): protein jagged-1 [K06052]
  ADAM17 (100605134): disintegrin and metalloproteinase domain-containing protein 17 isoform X1 [K06059; EC 3.4.24.86]
  ICAM1 (100593834): intercellular adhesion molecule 1 [K06490]
  SELE (100583231): E-selectin [K06494]
  VCAM1 (100584229): vascular cell adhesion protein 1 isoform X1 [K06527]
  IKBKB (100588081): inhibitor of nuclear factor kappa-B kinase subunit beta isoform X1 [K07209; EC 2.7.11.10]
  IKBKG (100603768): NF-kappa-B essential modulator isoform X1 [K07210]
  MMP14 (100606407): matrix metalloproteinase-14 [K07763; EC 3.4.24.80]
  CYLD (100591191): ubiquitin carboxyl-terminal hydrolase CYLD [K08601; EC 3.4.19.12]
  RIPK3 (100589021): receptor-interacting serine/threonine-protein kinase 3 [K08847; EC 2.7.11.1]
  MLKL (100593775): LOW QUALITY PROTEIN: mixed lineage kinase domain-like protein [K08849; EC 2.7.11.1]
  JUNB (100598854): transcription factor jun-B [K09028]
  CREB5 (100600059): cyclic AMP-responsive element-binding protein 5 isoform X1 [K09047]
  CREB3L3 (100592170): cyclic AMP-responsive element-binding protein 3-like protein 3 isoform X1 [K09048]
  CREB3L1 (100594080): cyclic AMP-responsive element-binding protein 3-like protein 1 [K09048]
  CREB3L2 (100595943): cyclic AMP-responsive element-binding protein 3-like protein 2 [K09048]
  CREB3 (100597876): cyclic AMP-responsive element-binding protein 3 [K09048]
  CREB3L4 (100603387): cyclic AMP-responsive element-binding protein 3-like protein 4 isoform X1 [K09048]
  ATF6B (100598020): cyclic AMP-dependent transcription factor ATF-6 beta [K09049]
  BCL3 (100597835): B-cell CLL/lymphoma 3 protein [K09258]
  IRF1 (100596944): interferon regulatory factor 1 [K09444]
  BAG4 (100598005): BCL2-associated athanogene 4 [K09558]
  TRAF5 (100601779): TNF receptor-associated factor 5 isoform X1 [K09849]
  CEBPB (100602991): CCAAT/enhancer-binding protein beta [K10048]
  NOD2 (100590851): nucleotide-binding oligomerization domain-containing protein 2 [K10165]
  TNFAIP3 (100600197): tumor necrosis factor alpha-induced protein 3 [K11859; EC 3.4.19.12]
  PTGS2 (100591090): prostaglandin G/H synthase 2 [K11987; EC 1.14.99.1]
  CCL5 (100598325): C-C motif chemokine 5 [K12499]
  CXCL10 (100599244): C-X-C motif chemokine 10 [K12671]
  TAB3 (100580022): TGF-beta-activated kinase 1 and MAP3K7-binding protein 3 isoform X1 [K12793]
  CCL20 (100581523): C-C motif chemokine 20 isoform X1 [K14625]
  PGAM5 (100590136): serine/threonine-protein phosphatase PGAM5, mitochondrial isoform X1 [K15637; EC 3.1.3.16]
  BIRC3 (100579740): baculoviral IAP repeat-containing protein 3 [K16060]
  BIRC2 (100580307): baculoviral IAP repeat-containing protein 2 [K16060]
  EDN1 (100579923): endothelin-1 [K16366]
  RPS6KA4 (100599979): ribosomal protein S6 kinase alpha-4 isoform X1 [K16510; EC 2.7.11.1]
  DNM1L (100583896): dynamin-1-like protein isoform X1 [K17065; EC 3.6.5.5]
  DAB2IP (100591971): disabled homolog 2-interacting protein isoform X1 [K19901]
  100601088: FERM domain-containing protein 8 [K23972]
  FRMD8 (100606031): FERM domain-containing protein 8 [K23972]
